L-proline biosynthesis in Panacibacter ginsenosidivorans

Class: Amino-acid biosynthesis. Proteins placed by automatic annotation (unreviewed entries).

Sub-pathway: L-proline from L-glutamate 5-semialdehyde
Step 1 of 1: pyrroline-5-carboxylate reductase (EC 1.5.1.2). Genes: proC (FRZ67_15750, A0A5B8VB26)
  L-proline + NAD(+) = (S)-1-pyrroline-5-carboxylate + NADH + 2 H(+) [RHEA:14105]
  L-proline + NADP(+) = (S)-1-pyrroline-5-carboxylate + NADPH + 2 H(+) [RHEA:14109]

Not placed at a step:
Other members. Genes: rocD (FRZ67_17530, A0A5B8VDH0)
